Pseudomonas salmasensis POE54

Carbohydrate-active enzymes of this genome, by CAZy family (locus or protein name [GenBank protein]).
Taxonomy ID: 2745514
Lineage: cellular organisms; Bacteria; Pseudomonadati; Pseudomonadota; Gammaproteobacteria; Pseudomonadales; Pseudomonadaceae; Pseudomonas
Glycoside Hydrolases (GH) in 38 proteins; GlycosylTransferases (GT) in 34 proteins; Polysaccharide Lyases (PL) in 2 proteins; Carbohydrate Esterases (CE) in 4 proteins; Auxiliary Activitys (AA) in 2 proteins; Carbohydrate-Binding Modules (CBM) in 7 proteins

GH3 (4): AAHI06_08025 (BglX) [XAZ56817.1]; AAHI06_06600 (fragment) [XAZ56558.1]; AAHI06_06605 (fragment) [XAZ56559.1]; AAHI06_08745 (NagZ) [XAZ56951.1]
GH13 (5): AAHI06_14740 (TreS) [XAZ53157.1]; AAHI06_15365 [XAZ53269.1]; AAHI06_15360 (TreS) [XAZ53268.1]; AAHI06_14930 [XAZ53190.1]; AAHI06_23120 (TreC) [XAZ54615.1]
GH15 (1): AAHI06_10665 [XAZ57281.1]
GH17 (1): AAHI06_09855 [XAZ57152.1]
GH17+GT2 (1): AAHI06_07365 [XAZ56697.1]
GH18 (1): AAHI06_19045 [XAZ53910.1]
GH19 (1): AAHI06_06985 [XAZ56631.1]
GH23 (4): AAHI06_09320 [XAZ57056.1]; AAHI06_23100 (MltF) [XAZ54611.1]; AAHI06_20785 [XAZ54219.1]; AAHI06_08675 [XAZ56939.1]
GH23+CBM50+CBM50 (1): AAHI06_13000 [XAZ57695.1]
GH39 (1): AAHI06_10575 [XAZ57263.1]
GH50 (1): AAHI06_07680 [XAZ56754.1]
GH68 (1): AAHI06_11425 [XAZ57415.1]
GH73 (1): AAHI06_20040 (FlgJ) [XAZ54085.1]
GH77 (1): AAHI06_14925 (MalQ) [XAZ53189.1]
GH102 (1): AAHI06_26475 [XAZ55204.1]
GH103 (2): AAHI06_24865 [XAZ54925.1]; AAHI06_24900 (MltB) [XAZ57934.1]
GH186 (2): AAHI06_02905 [XAZ55916.1]; AAHI06_07130 [XAZ56654.1]
GHnc (5): AAHI06_12590 [XAZ57624.1]; AAHI06_02200 [XAZ55794.1]; AAHI06_11050 [XAZ57346.1]; AAHI06_21315 (MltG) [XAZ54312.1]; AAHI06_24895 [XAZ54930.1]
GT2 (8): AAHI06_10595 [XAZ57267.1]; AAHI06_03430 [XAZ56012.1]; AAHI06_14960 [XAZ53196.1]; AAHI06_03210 [XAZ55971.1]; AAHI06_06040 (Alg8) [XAZ56458.1]; AAHI06_01790 (PgaC) [XAZ55724.1]; AAHI06_09145 (fragment) [XAZ57025.1]; AAHI06_14230 (ArnC) [XAZ53069.1]
GT4 (6): AAHI06_03425 [XAZ56011.1]; AAHI06_03375 [XAZ56002.1]; AAHI06_10570 [XAZ57262.1]; AAHI06_10565 [XAZ57261.1]; AAHI06_22580 [XAZ54523.1]; AAHI06_10580 [XAZ57264.1]
GT5 (1): AAHI06_14915 (GlgA) [XAZ53187.1]
GT9 (2): AAHI06_03370 (WaaC) [XAZ56001.1]; AAHI06_03365 (WaaF) [XAZ56000.1]
GT19 (1): AAHI06_07485 (LpxB) [XAZ56720.1]
GT28 (1): AAHI06_05840 (MurG) [XAZ56424.1]
GT35 (1): AAHI06_02795 [XAZ55896.1]
GT51 (4): AAHI06_26795 (MtgA) [XAZ55263.1]; AAHI06_03075 [XAZ55947.1]; AAHI06_23935 (MrcB) [XAZ54759.1]; AAHI06_04175 (PbpC) [XAZ57813.1]
GT83 (2): AAHI06_18065 (ArnT) [XAZ53746.1]; AAHI06_14245 (ArnT) [XAZ53072.1]
GT104 (1): AAHI06_09440 (EarP) [XAZ57074.1]
GT119 (2): AAHI06_24905 (RodA) [XAZ57935.1]; AAHI06_05835 (FtsW) [XAZ57825.1]
GT121 (1): AAHI06_03435 [XAZ56013.1]
GTnc (3): AAHI06_13035 [XAZ57701.1]; AAHI06_15440 [XAZ53283.1]; AAHI06_02140 (fragment) [XAZ55783.1]
PL5 (1): AAHI06_06010 [XAZ56454.1]
PL7 (1): AAHI06_26405 [XAZ55192.1]
CE4 (1): AAHI06_19555 (PuuE) [XAZ54002.1]
CE4+GH153 (1): AAHI06_01785 (PgaB) [XAZ55723.1]
CE9 (1): AAHI06_23045 (NagA) [XAZ54602.1]
CE11 (1): AAHI06_05870 (LpxC) [XAZ56430.1]
AA10 (1): AAHI06_19050 [XAZ53911.1]
AA10+CBM73 (1): AAHI06_26210 [XAZ55156.1]
CBM48+GH13 (3): AAHI06_14940 (GlgX) [XAZ53192.1]; AAHI06_15355 (GlgB) [XAZ53267.1]; AAHI06_14920 (TreZ) [XAZ53188.1]
CBM50 (2): AAHI06_07570 [XAZ56734.1]; AAHI06_02420 (LysM) [XAZ55831.1]